EMBL GEMs Caballeronia telluris: Membrane Lipid Metabolism
Organism: Caballeronia telluris
54 reactions and 45 genes.
The model file names no subsystems; reactions are grouped by the subsystem or pathway that their identifiers have in BiGG, VMH, KEGG or MetaCyc, so a group may be only a fragment of its pathway.

1. Acyl-CoA dehydrogenase (butanoyl-CoA) (ACOAD1f), EC 1.3.99.3
   Butanoyl-CoA + FAD <-> Crotonoyl-CoA + FADH2  (cytosol)
   Genes: WP_087628546.1 or WP_087629362.1 or WP_087630197.1 or WP_087630518.1 or WP_087631725.1 or WP_087632189.1 or WP_087632488.1 or WP_087632503.1

2. 3-hydroxyacyl-CoA dehydratase (3-hydroxybutanoyl-CoA) (ECOAH1), EC 4.2.1.55
   (S)-3-Hydroxybutanoyl-CoA <-> Crotonoyl-CoA + H2O  (cytosol)
   Genes: WP_087629222.1 or WP_087630133.1 or WP_087630291.1 or WP_087632367.1 or WP_087632688.1 or WP_087633175.1 or WP_087633282.1

3. Acyl-CoA dehydrogenase (hexanoyl-CoA) (ACOAD2f), EC 1.3.99.3
   FAD + Hexanoyl-CoA (n-C6:0CoA) <-> FADH2 + Trans-Hex-2-enoyl-CoA  (cytosol)
   Genes: WP_087628546.1 or WP_087629362.1 or WP_087630197.1 or WP_087630518.1 or WP_087631725.1 or WP_087632189.1 or WP_087632488.1 or WP_087632503.1

4. 3-hydroxyacyl-CoA dehydratase (3-hydroxyhexanoyl-CoA) (ECOAH2), EC 4.2.1.74
   (S)-3-Hydroxyhexanoyl-CoA <-> H2O + Trans-Hex-2-enoyl-CoA  (cytosol)
   Genes: WP_087629222.1 or WP_087630133.1 or WP_087632367.1 or WP_087632688.1 or WP_087633175.1 or WP_087633282.1

5. Acyl-CoA dehydrogenase (octanoyl-CoA) (ACOAD3f), EC 1.3.99.3
   FAD + Octanoyl-CoA (n-C8:0CoA) <-> FADH2 + Trans-Oct-2-enoyl-CoA  (cytosol)
   Genes: WP_087628546.1 or WP_087629362.1 or WP_087630197.1 or WP_087630518.1 or WP_087631725.1 or WP_087632189.1 or WP_087632488.1

6. 3-hydroxyacyl-CoA dehydratase (3-hydroxyoctanoyl-CoA) (ECOAH3), EC 4.2.1.74
   (S)-3-Hydroxyoctanoyl-CoA <-> H2O + Trans-Oct-2-enoyl-CoA  (cytosol)
   Genes: WP_087629222.1 or WP_087630133.1 or WP_087632367.1 or WP_087632688.1 or WP_087633175.1 or WP_087633282.1

7. Acyl-CoA dehydrogenase (dodecanoyl-CoA) (ACOAD5f), EC 1.3.99.3
   Dodecanoyl-CoA (n-C12:0CoA) + FAD -> Trans-Dodec-2-enoyl-CoA + FADH2  (cytosol)
   Genes: WP_087628546.1 or WP_087629362.1 or WP_087630197.1 or WP_087630518.1 or WP_087631725.1 or WP_087632189.1 or WP_087632488.1

8. 3-hydroxyacyl-CoA dehydratase (3-hydroxydodecanoyl-CoA) (ECOAH5), EC 4.2.1.74
   (S)-3-Hydroxydodecanoyl-CoA <-> Trans-Dodec-2-enoyl-CoA + H2O  (cytosol)
   Genes: WP_087629222.1 or WP_087630133.1 or WP_087632367.1 or WP_087632688.1 or WP_087633175.1 or WP_087633282.1

9. Acyl-CoA dehydrogenase (tetradecanoyl-CoA) (ACOAD6f), EC 1.3.99.3
   FAD + Tetradecanoyl-CoA (n-C14:0CoA) <-> FADH2 + Trans-Tetradec-2-enoyl-CoA  (cytosol)
   Genes: WP_087628546.1 or WP_087629362.1 or WP_087630197.1 or WP_087630518.1 or WP_087631725.1 or WP_087632189.1 or WP_087632488.1

10. 3-cis-2-trans-enoyl-CoA isomerase (CTECOAI6), EC 5.3.3.8
   Tetradecenoyl-CoA (n-C14:1CoA) <-> Trans-Tetradec-2-enoyl-CoA  (cytosol)
   Genes: WP_087628383.1 or WP_087629222.1 or WP_087630133.1 or WP_087632367.1 or WP_087632688.1 or WP_087633282.1

11. 3-hydroxyacyl-CoA dehydratase (3-hydroxytetradecanoyl-CoA) (ECOAH6), EC 4.2.1.74
   (S)-3-Hydroxytetradecanoyl-CoA <-> H2O + Trans-Tetradec-2-enoyl-CoA  (cytosol)
   Genes: WP_087629222.1 or WP_087630133.1 or WP_087632367.1 or WP_087632688.1 or WP_087633175.1 or WP_087633282.1

12. Acyl-CoA dehydrogenase (octadecanoyl-CoA) (ACOAD8f)
   FAD + Stearoyl-CoA (n-C18:0CoA) <-> FADH2 + Trans-Octadec-2-enoyl-CoA  (cytosol)
   Genes: WP_087628546.1 or WP_087629362.1 or WP_087630197.1 or WP_087630518.1 or WP_087631725.1 or WP_087632189.1 or WP_087632488.1

13. 3-cis-2-trans-enoyl-CoA isomerase (CTECOAI8), EC 5.3.3.8
   Octadecenoyl-CoA (n-C18:1CoA) <-> Trans-Octadec-2-enoyl-CoA  (cytosol)
   Genes: WP_087628383.1 or WP_087629222.1 or WP_087630133.1 or WP_087632367.1 or WP_087632688.1 or WP_087633282.1

14. 3-hydroxyacyl-CoA dehydratase (3-hydroxyoctadecanoyl-CoA) (ECOAH8), EC 4.2.1.134
   (S)-3-Hydroxyoctadecanoyl-CoA <-> H2O + Trans-Octadec-2-enoyl-CoA  (cytosol)
   Genes: WP_087629222.1 or WP_087630133.1 or WP_087632367.1 or WP_087632688.1 or WP_087633282.1

15. 3-cis-2-trans-enoyl-CoA isomerase (CTECOAI7), EC 5.3.3.8
   Hexadecenoyl-CoA (n-C16:1CoA) <-> Trans-Hexadec-2-enoyl-CoA  (cytosol)
   Genes: WP_087628383.1 or WP_087629222.1 or WP_087630133.1 or WP_087632367.1 or WP_087632688.1 or WP_087633282.1

16. Acyl-CoA dehydrogenase (hexadecanoyl-CoA) (ACOAD7f), EC 1.3.99.3
   FAD + Palmitoyl-CoA (n-C16:0CoA) <-> FADH2 + Trans-Hexadec-2-enoyl-CoA  (cytosol)
   Genes: WP_087628546.1 or WP_087629362.1 or WP_087630197.1 or WP_087630518.1 or WP_087631725.1 or WP_087632189.1 or WP_087632488.1

17. 3-hydroxyacyl-CoA dehydratase (3-hydroxyhexadecanoyl-CoA) (ECOAH7), EC 4.2.1.74
   (S)-3-Hydroxyhexadecanoyl-CoA <-> H2O + Trans-Hexadec-2-enoyl-CoA  (cytosol)
   Genes: WP_087629222.1 or WP_087630133.1 or WP_087632367.1 or WP_087632688.1 or WP_087633175.1 or WP_087633282.1

18. Acetyl-CoA C-acetyltransferase (ACACT1r), EC 2.3.1.9
   2 Acetyl-CoA <-> Acetoacetyl-CoA + CoA  (cytosol)
   Genes: WP_087629364.1 or WP_087630289.1 or WP_087630418.1 or WP_087630422.1 or WP_087632150.1 or WP_087632187.1 or WP_087633481.1 or WP_087633747.1

19. 3-hydroxyacyl-CoA dehydrogenase (acetoacetyl-CoA) (HACD1), EC 1.1.1.35
   Acetoacetyl-CoA + H+ + NADH <-> (S)-3-Hydroxybutanoyl-CoA + NAD+  (cytosol)
   Genes: WP_087632455.1 or WP_087633658.1

20. 3-hydroxyacyl-CoA dehydrogenase (acetoacetyl-CoA) (HACD1i), EC 1.1.1.35
   (S)-3-Hydroxybutanoyl-CoA + NAD+ -> Acetoacetyl-CoA + H+ + NADH  (cytosol)
   Genes: WP_087628383.1 or WP_087630291.1 or WP_087630883.1

21. 3-ketoacyl-CoA thiolase (KAT1), EC 2.3.1.9
   Acetoacetyl-CoA + CoA -> 2 Acetyl-CoA  (cytosol)
   Genes: WP_087629182.1 or WP_087632187.1

22. Acetyl-CoA C-acyltransferase (butanoyl-CoA) (r) (ACACT2r), EC 2.3.1.9
   Acetyl-CoA + Butanoyl-CoA <-> 3-Oxohexanoyl-CoA + CoA  (cytosol)
   Genes: WP_087629364.1 or WP_087630418.1 or WP_087632187.1

23. 3-hydroxyacyl-CoA dehydrogenase (3-oxohexanoyl-CoA) (HACD2), EC 1.1.1.35
   3-Oxohexanoyl-CoA + H+ + NADH <-> (S)-3-Hydroxyhexanoyl-CoA + NAD+  (cytosol)
   Genes: WP_087629363.1 or WP_087632455.1 or WP_087633658.1

24. 3-hydroxyacyl-CoA dehydrogenase (3-oxohexanoyl-CoA) (HACD2i), EC 1.1.1.35
   (S)-3-Hydroxyhexanoyl-CoA + NAD+ -> 3-Oxohexanoyl-CoA + H+ + NADH  (cytosol)
   Genes: WP_087628383.1 or WP_087630883.1

25. Acetyl-CoA C-acyltransferase (hexanoyl-CoA) (r) (ACACT3r), EC 2.3.1.9
   Acetyl-CoA + Hexanoyl-CoA (n-C6:0CoA) <-> 3-Oxooctanoyl-CoA + CoA  (cytosol)
   Genes: WP_087629364.1 or WP_087630418.1 or WP_087632187.1

26. 3-hydroxyacyl-CoA dehydrogenase (3-oxooctanoyl-CoA) (HACD3), EC 1.1.1.35
   3-Oxooctanoyl-CoA + H+ + NADH <-> (S)-3-Hydroxyoctanoyl-CoA + NAD+  (cytosol)
   Genes: WP_087629363.1 or WP_087632455.1 or WP_087633658.1

27. 3-hydroxyacyl-CoA dehydrogenase (3-oxooctanoyl-CoA) (HACD3i), EC 1.1.1.35
   (S)-3-Hydroxyoctanoyl-CoA + NAD+ -> 3-Oxooctanoyl-CoA + H+ + NADH  (cytosol)
   Genes: WP_087628383.1 or WP_087630883.1

28. Acetyl-CoA C-acyltransferase (octanoyl-CoA) (r) (ACACT4r), EC 2.3.1.9
   Acetyl-CoA + Octanoyl-CoA (n-C8:0CoA) <-> 3-Oxodecanoyl-CoA + CoA  (cytosol)
   Genes: WP_087629364.1 or WP_087630418.1 or WP_087632187.1

29. 3-hydroxyacyl-CoA dehydrogenase (3-oxodecanoyl-CoA) (HACD4), EC 1.1.1.35
   3-Oxodecanoyl-CoA + H+ + NADH <-> (S)-3-Hydroxydecanoyl-CoA + NAD+  (cytosol)
   Genes: WP_087629363.1 or WP_087632455.1 or WP_087633658.1

30. 3-hydroxyacyl-CoA dehydratase (3-hydroxydecanoyl-CoA) (ECOAH4), EC 4.2.1.74
   (S)-3-Hydroxydecanoyl-CoA <-> Trans-Dec-2-enoyl-CoA + H2O  (cytosol)
   Genes: WP_087629222.1 or WP_087630133.1 or WP_087632367.1 or WP_087632688.1 or WP_087633175.1 or WP_087633282.1

31. Acyl-CoA dehydrogenase (decanoyl-CoA) (ACOAD4f), EC 1.3.99.3
   Decanoyl-CoA (n-C10:0CoA) + FAD <-> Trans-Dec-2-enoyl-CoA + FADH2  (cytosol)
   Genes: WP_087628546.1 or WP_087629362.1 or WP_087630197.1 or WP_087630518.1 or WP_087631725.1 or WP_087632189.1 or WP_087632488.1

32. 3-hydroxyacyl-CoA dehydrogenase (3-oxodecanoyl-CoA) (HACD4i), EC 1.1.1.35
   (S)-3-Hydroxydecanoyl-CoA + NAD+ -> 3-Oxodecanoyl-CoA + H+ + NADH  (cytosol)
   Genes: WP_087628383.1 or WP_087630883.1

33. Acetyl-CoA C-acyltransferase (dodecanoyl-CoA) (r) (ACACT6r), EC 2.3.1.9
   Acetyl-CoA + Dodecanoyl-CoA (n-C12:0CoA) <-> 3-Oxotetradecanoyl-CoA + CoA  (cytosol)
   Genes: WP_087629364.1 or WP_087630418.1 or WP_087632187.1

34. 3-hydroxyacyl-CoA dehydrogenase (3-oxotetradecanoyl-CoA) (HACD6), EC 1.1.1.35
   3-Oxotetradecanoyl-CoA + H+ + NADH <-> (S)-3-Hydroxytetradecanoyl-CoA + NAD+  (cytosol)
   Genes: WP_087629363.1 or WP_087632455.1 or WP_087633658.1

35. 3-hydroxyacyl-CoA dehydrogenase (3-oxotetradecanoyl-CoA) (HACD6i), EC 1.1.1.35
   (S)-3-Hydroxytetradecanoyl-CoA + NAD+ -> 3-Oxotetradecanoyl-CoA + H+ + NADH  (cytosol)
   Genes: WP_087628383.1 or WP_087630883.1

36. Acetyl-CoA C-acyltransferase (tetradecanoyl-CoA) (r) (ACACT7r), EC 2.3.1.9
   Acetyl-CoA + Tetradecanoyl-CoA (n-C14:0CoA) <-> 3-Oxohexadecanoyl-CoA + CoA  (cytosol)
   Genes: WP_087629364.1 or WP_087630418.1 or WP_087632187.1

37. 3-hydroxyacyl-CoA dehydrogenase (3-oxohexadecanoyl-CoA) (HACD7), EC 1.1.1.35
   3-Oxohexadecanoyl-CoA + H+ + NADH <-> (S)-3-Hydroxyhexadecanoyl-CoA + NAD+  (cytosol)
   Genes: WP_087629363.1 or WP_087632455.1 or WP_087633658.1

38. 3-hydroxyacyl-CoA dehydrogenase (3-oxohexadecanoyl-CoA) (HACD7i), EC 1.1.1.35
   (S)-3-Hydroxyhexadecanoyl-CoA + NAD+ -> 3-Oxohexadecanoyl-CoA + H+ + NADH  (cytosol)
   Genes: WP_087628383.1 or WP_087630883.1

39. Acetyl-CoA acyltransferase (hexadecanoyl-CoA), (r) (ACACT8r)
   3-Oxooctadecanoyl-CoA + CoA <-> Acetyl-CoA + Palmitoyl-CoA (n-C16:0CoA)  (cytosol)
   Genes: WP_087630418.1 or WP_087632187.1

40. Acetyl-CoA carboxylase (ACCOAC), EC 6.4.1.2
   Acetyl-CoA + ATP + Bicarbonate -> ADP + H+ + Malonyl-CoA + Phosphate  (cytosol)
   Genes: WP_087628822.1 and WP_087632294.1 and WP_087632295.1 and WP_087632779.1

41. Malonyl-CoA-ACP transacylase (MCOATA), EC 2.3.1.86
   Acyl carrier protein + Malonyl-CoA <-> CoA + Malonyl-[acyl-carrier protein]  (cytosol)
   Genes: WP_087630658.1 or (WP_004197638.1 and WP_087630658.1)

42. Fatty acid biosynthesis (n-C12:0) (C120SN)
   Acetoacetyl-ACP + 14 H+ + 4 Malonyl-[acyl-carrier protein] + 10 NADPH -> 4 Acyl carrier protein + 4 CO2 + Dodecanoyl-ACP (n-C12:0ACP) + 5 H2O + 10 NADP+  (cytosol)
   Genes: (WP_062633563.1 and WP_087628793.1 and WP_087630438.1 and WP_087633671.1) or (WP_062633563.1 and WP_087630438.1 and WP_087630657.1 and WP_087633671.1)

43. Acetyl-CoA ACP transacylase (ACOATA), EC 2.3.1.86
   Acyl carrier protein + Acetyl-CoA <-> Acetyl-ACP + CoA  (cytosol)
   Genes: WP_087628621.1 or WP_087628793.1 or WP_087630657.1 or WP_087630659.1 or (WP_004197638.1 and WP_087630659.1)

44. Beta-ketoacyl-ACP synthase (KAS14), EC 2.3.1.86
   Acetyl-ACP + H+ + Malonyl-[acyl-carrier protein] -> Acyl carrier protein + Acetoacetyl-ACP + CO2  (cytosol)
   Genes: WP_087628621.1 or WP_087628793.1 or WP_087630657.1 or WP_087630659.1

45. Fatty acid biosynthesis (n-C14:0) (C140SN)
   Acetoacetyl-ACP + 17 H+ + 5 Malonyl-[acyl-carrier protein] + 12 NADPH -> 5 Acyl carrier protein + 5 CO2 + 6 H2O + Myristoyl-ACP (n-C14:0ACP) + 12 NADP+  (cytosol)
   Genes: (WP_062633563.1 and WP_087628793.1 and WP_087630438.1 and WP_087633671.1) or (WP_062633563.1 and WP_087630438.1 and WP_087630657.1 and WP_087633671.1)

46. Fatty acid biosynthesis (n-C16:0) (C160SN)
   Acetoacetyl-ACP + 20 H+ + 6 Malonyl-[acyl-carrier protein] + 14 NADPH -> 6 Acyl carrier protein + 6 CO2 + 7 H2O + 14 NADP+ + Palmitoyl-ACP (n-C16:0ACP)  (cytosol)
   Genes: (WP_062633563.1 and WP_087628793.1 and WP_087630438.1 and WP_087633671.1) or (WP_062633563.1 and WP_087630438.1 and WP_087630657.1 and WP_087633671.1)

47. 3-hydroxy-myristoyl-ACP synthesis (KAS16)
   Dodecanoyl-ACP (n-C12:0ACP) + 2 H+ + Malonyl-[acyl-carrier protein] + NADPH -> (R)-3-Hydroxytetradecanoyl-[acyl-carrier protein] + Acyl carrier protein + CO2 + NADP+  (cytosol)
   Genes: (WP_062633563.1 and WP_087628793.1) or (WP_062633563.1 and WP_087630657.1)

48. Beta-ketoacyl-ACP synthase (2) (KAS15), EC 2.3.1.180
   Acetyl-CoA + H+ + Malonyl-[acyl-carrier protein] -> Acetoacetyl-ACP + CO2 + CoA  (cytosol)
   Genes: WP_087628621.1 or WP_087630657.1 or WP_087630659.1

49. Malonyl-ACP decarboxylase (MACPD), EC 4.1.1.87
   H+ + Malonyl-[acyl-carrier protein] -> Acetyl-ACP + CO2  (cytosol)
   Genes: WP_087628621.1 or WP_087628624.1 or WP_087628793.1 or WP_087630657.1 or WP_087630659.1 or (WP_087628933.1 and WP_087628934.1)

50. Acetyl-CoA C-acyltransferase (decanoyl-CoA) (r) (ACACT5r), EC 2.3.1.9
   3-Oxododecanoyl-CoA + CoA -> Acetyl-CoA + Decanoyl-CoA (n-C10:0CoA)  (cytosol)
   Genes: WP_087629364.1 or WP_087630418.1 or WP_087632187.1

51. 3-hydroxyacyl-CoA dehydrogenase (3-oxododecanoyl-CoA) (HACD5), EC 1.1.1.35
   3-Oxododecanoyl-CoA + H+ + NADH <-> (S)-3-Hydroxydodecanoyl-CoA + NAD+  (cytosol)
   Genes: WP_087629363.1 or WP_087632455.1 or WP_087633658.1

52. 3-hydroxyacyl-CoA dehydrogenase (3-oxododecanoyl-CoA) (HACD5i), EC 1.1.1.35
   (S)-3-Hydroxydodecanoyl-CoA + NAD+ -> 3-Oxododecanoyl-CoA + H+ + NADH  (cytosol)
   Genes: WP_087628383.1 or WP_087630883.1

53. 3-hydroxyacyl-CoA dehydrogenase (3-oxooctadecanoyl-CoA), peroxisomal (HACD8), EC 1.1.1.35
   3-Oxooctadecanoyl-CoA + H+ + NADH <-> (S)-3-Hydroxyoctadecanoyl-CoA + NAD+  (cytosol)
   Genes: WP_087632455.1 or WP_087633658.1

54. 3-hydroxyacyl-CoA dehydrogenase (3-oxooctadecanoyl-CoA) (HACD8i), EC 1.1.1.35
   (S)-3-Hydroxyoctadecanoyl-CoA + NAD+ -> 3-Oxooctadecanoyl-CoA + H+ + NADH  (cytosol)
   Genes: WP_087628383.1